Organism: Anthoceros agrestis
Source: MapMan bin assignment (PLAZA 5.0)

Genes assigned to this bin (1):
- AagrBONN_evm.TU.Sc2ySwM_117.64

MapMan bin: Protein homeostasis > protein quality control > mitochondrial Hsp70 chaperone system > chaperone (mtHsc70)
Identifier: 19.1.3.1
Parent bin: Protein homeostasis > protein quality control > mitochondrial Hsp70 chaperone system
